Tetrahydrofolate interconversion in Naegleria gruberi

Class: One-carbon metabolism. Proteins placed by automatic annotation (unreviewed entries).

Member: glycine hydroxymethyltransferase (EC 2.1.2.1). Genes: NAEGRDRAFT_34718 (D2UYA5), NAEGRDRAFT_60699 (D2VIC8)
  (6R)-5,10-methylene-5,6,7,8-tetrahydrofolate + glycine + H2O = (6S)-5,6,7,8-tetrahydrofolate + L-serine [RHEA:15481]
Other members. Genes: NAEGRDRAFT_35291 (D2V2R1), NAEGRDRAFT_69699 (D2VL92)
